Protoheme biosynthesis in Candidatus Viridilinea mediisalina

Class: Porphyrin-containing compound metabolism. Proteins placed by automatic annotation (unreviewed entries).

Sub-pathway: protoheme from protoporphyrin-IX
Step 1 of 1: protoporphyrin ferrochelatase (EC 4.98.1.1); coproporphyrin ferrochelatase (EC 4.99.1.9). Genes: hemH (CJ255_04305, A0A2A6RN91)
  heme b + 2 H(+) = protoporphyrin IX + Fe(2+) [RHEA:22584]
  Fe-coproporphyrin III + 2 H(+) = coproporphyrin III + Fe(2+) [RHEA:49572]

Not placed at a step:
Member: coproporphyrinogen III oxidase (coproporphyrin-forming) (EC 1.3.3.15). Genes: hemG (CJ255_11175, A0A2A6RJA9)
  coproporphyrinogen III + 3 O2 = coproporphyrin III + 3 H2O2 [RHEA:43436]
